Other glycan degradation - Constantimarinum furrinae
KEGG pathway alti00511
Organism: Constantimarinum furrinae (Prokaryotes > Bacteria > Bacteroidota > Constantimarinum)
The steps and any description are KEGG's general ones. This genome's genes are matched to them by orthology.
Only part of this genome's gene assignments is listed here.
Class: Metabolism > Glycan biosynthesis and metabolism

Genes
- ALE3EI_1012: beta-mannosidase [K01192; EC 3.2.1.25]
- ALE3EI_1011: hexosaminidase [K12373; EC 3.2.1.52]
